Lipopolysaccharide biosynthesis in Alloyangia pacifica

Class: Bacterial outer membrane biogenesis. Proteins placed by automatic annotation (unreviewed entries).

Member: 3-deoxy-8-phosphooctulonate synthase (EC 2.5.1.55). Genes: kdsA (SAMN04488050_107136, A0A1I6U465)
  D-arabinose 5-phosphate + phosphoenolpyruvate + H2O = 3-deoxy-alpha-D-manno-2-octulosonate-8-phosphate + phosphate [RHEA:14053]
